Aromatic amino acid biosynthesis in Nitrosopumilus maritimus SCM1

Genome GCF_000018465.1 (Nitrososphaerota); 14 of 23 orthologous groups present.

- AroD, 3-dehydroquinate dehydratase (COG0710; EC 4.2.1.10): NMAR_RS02950 (WP_012214934.1, 223 aa)
- AroE, Shikimate 5-dehydrogenase (COG0169; EC 1.1.1.25): NMAR_RS02945 (WP_012214933.1, 273 aa)
- AroK2, Archaeal shikimate kinase (COG1685; EC 2.7.1.71): NMAR_RS02940 (WP_012214932.1, 284 aa)
- AroA, 5-enolpyruvylshikimate-3-phosphate synthase (COG0128; EC 2.5.1.19): NMAR_RS02935 (WP_012214931.1, 422 aa)
- AroC, Chorismate synthase (COG0082; EC 4.2.3.5): NMAR_RS02930 (WP_012214930.1, 365 aa)
- PheA, Chorismate mutase (COG1605; EC 5.4.99.5): NMAR_RS02925 (WP_012214929.1, 456 aa)
- PheA2, Prephenate dehydratase (COG0077; EC 4.2.1.51): NMAR_RS08395 (WP_012215950.1, 271 aa)
- TyrA, Prephenate dehydrogenase (COG0287; EC 1.3.1.12): NMAR_RS02920 (WP_012214928.1, 283 aa)
- TrpE, Anthranilate/para-aminobenzoate synthases component I (COG0147): NMAR_RS04880 (WP_012215294.1, 449 aa)
- PabA, Anthranilate/para-aminobenzoate synthase component II (glutamine amidotransferase) (COG0512): NMAR_RS04885 (WP_012215295.1, 198 aa)
- TrpD, Anthranilate phosphoribosyltransferase glycosyltransferase domain (COG0547; EC 2.4.2.18): NMAR_RS04890 (WP_012215296.1, 348 aa)
- TrpC, Indole-3-glycerol phosphate synthase (COG0134; EC 4.1.1.48): NMAR_RS04895 (WP_012215297.1, 258 aa)
- TrpA, Tryptophan synthase alpha chain (COG0159; EC 4.2.1.20): NMAR_RS04905 (WP_012215299.1, 268 aa)
- TrpB, Tryptophan synthase beta chain (COG0133; EC 4.2.1.20): NMAR_RS04900 (WP_012215298.1, 395 aa)
Not found in this genome: AroGA (COG2876), AroG1 (COG0722), AroG2 (COG3200), AroB (COG0337), AroQ (COG0757), AroK (COG0703), AroH (COG4401), TrpF (COG0135), TrpB2 (COG1350)
